UMP biosynthesis via de novo pathway in Legionella worsleiensis

Class: Pyrimidine metabolism. Proteins placed by automatic annotation (unreviewed entries).

Sub-pathway: (S)-dihydroorotate from bicarbonate
Step 1 of 3: carbamoyl-phosphate synthase (glutamine-hydrolyzing) (EC 6.3.5.5); glutaminase (EC 3.5.1.2). Genes: carA (Lwor_0798, A0A0W1AIY7)
  hydrogencarbonate + L-glutamine + 2 ATP + H2O = carbamoyl phosphate + L-glutamate + 2 ADP + phosphate + 2 H(+) [RHEA:18633]
  L-glutamine + H2O = L-glutamate + NH4(+) [RHEA:15889]
Step 1 of 3: carbamoyl-phosphate synthase (glutamine-hydrolyzing) (EC 6.3.5.5); carbamoyl-phosphate synthase (ammonia) (EC 6.3.4.16). Genes: carB (Lwor_1128, A0A0W1AFW1)
  hydrogencarbonate + L-glutamine + 2 ATP + H2O = carbamoyl phosphate + L-glutamate + 2 ADP + phosphate + 2 H(+) [RHEA:18633]
  hydrogencarbonate + NH4(+) + 2 ATP = carbamoyl phosphate + 2 ADP + phosphate + 2 H(+) [RHEA:18029]
Step 2 of 3: aspartate carbamoyltransferase (EC 2.1.3.2). Genes: pyrB (Lwor_1618, A0A0W1AA49)
  carbamoyl phosphate + L-aspartate = N-carbamoyl-L-aspartate + phosphate + H(+) [RHEA:20013]
Step 3 of 3: dihydroorotase (EC 3.5.2.3). Genes: pyrC (Lwor_1233, A0A0W1AED9)
  (S)-dihydroorotate + H2O = N-carbamoyl-L-aspartate + H(+) [RHEA:24296]

Sub-pathway: orotate from (S)-dihydroorotate (quinone route)
Step 1 of 1: dihydroorotate dehydrogenase (quinone) (EC 1.3.5.2). Genes: pyrD (Lwor_0889, A0A0W1AIQ4)
  (S)-dihydroorotate + a quinone = orotate + a quinol [RHEA:30187]

Sub-pathway: UMP from orotate
Step 1 of 2: orotate phosphoribosyltransferase (EC 2.4.2.10). Genes: pyrE (Lwor_1913, A0A0W1A652)
  orotidine 5'-phosphate + diphosphate = orotate + 5-phospho-alpha-D-ribose 1-diphosphate [RHEA:10380]
Step 2 of 2: orotidine-5'-phosphate decarboxylase (EC 4.1.1.23). Genes: pyrF (Lwor_2159, A0A0W1A6K0)
  orotidine 5'-phosphate + H(+) = UMP + CO2 [RHEA:11596]
